Aminoacyl-tRNA biosynthesis - Pseudomonas sessilinigenes
KEGG pathway psep00970
Organism: Pseudomonas sessilinigenes (Prokaryotes > Bacteria > other Gammaproteobacteria > Pseudomonas)
The steps and any description are KEGG's general ones. This genome's genes are matched to them by orthology.
Class: Genetic Information Processing > Translation

[Reactions]
* L-Tyrosine => L-Tyrosyl-tRNA(Tyr). ATP + L-Tyrosine + tRNA(Tyr) <=> AMP + Diphosphate + L-Tyrosyl-tRNA(Tyr) (R02918, EC 6.1.1.1). Catalysed by tyrosyl-tRNA synthetase: C4K39_4059.
* L-Alanine => L-Alanyl-tRNA. ATP + L-Alanine + tRNA(Ala) <=> AMP + Diphosphate + L-Alanyl-tRNA (R03038, EC 6.1.1.7). Catalysed by alanyl-tRNA synthetase: C4K39_3368.
* L-Arginine => L-Arginyl-tRNA(Arg). ATP + L-Arginine + tRNA(Arg) <=> AMP + Diphosphate + L-Arginyl-tRNA(Arg) (R03646, EC 6.1.1.19). Catalysed by arginyl-tRNA synthetase: C4K39_0442.
* L-Asparaginyl-tRNA(Asn) => L-Aspartyl-tRNA(Asn). L-Asparaginyl-tRNA(Asn) + L-Glutamate + Orthophosphate + ADP <=> L-Aspartyl-tRNA(Asn) + L-Glutamine + ATP + H2O (R04212, EC 6.3.5.6). Catalysed by aspartyl-tRNA(Asn)/glutamyl-tRNA(Gln) amidotransferase subunit A: C4K39_0906, C4K39_2664; aspartyl-tRNA(Asn)/glutamyl-tRNA(Gln) amidotransferase subunit B: C4K39_0905; aspartyl-tRNA(Asn)/glutamyl-tRNA(Gln) amidotransferase subunit C: C4K39_0907.
* L-Cysteine => L-Cysteinyl-tRNA(Cys). ATP + L-Cysteine + tRNA(Cys) <=> AMP + Diphosphate + L-Cysteinyl-tRNA(Cys) (R03650, EC 6.1.1.16). Catalysed by cysteinyl-tRNA synthetase: C4K39_5866.
* L-Glutamine => Glutaminyl-tRNA. ATP + L-Glutamine + tRNA(Gln) <=> AMP + Diphosphate + Glutaminyl-tRNA (R03652, EC 6.1.1.18). Catalysed by glutaminyl-tRNA synthetase: C4K39_5867.
* Glutaminyl-tRNA => L-Glutamyl-tRNA(Gln). Glutaminyl-tRNA + L-Glutamate + Orthophosphate + ADP <=> L-Glutamyl-tRNA(Gln) + L-Glutamine + ATP + H2O (R03905, EC 6.3.5.7). Catalysed by aspartyl-tRNA(Asn)/glutamyl-tRNA(Gln) amidotransferase subunit A: C4K39_0906, C4K39_2664; aspartyl-tRNA(Asn)/glutamyl-tRNA(Gln) amidotransferase subunit B: C4K39_0905; aspartyl-tRNA(Asn)/glutamyl-tRNA(Gln) amidotransferase subunit C: C4K39_0907.
* Glycine => Glycyl-tRNA(Gly). ATP + Glycine + tRNA(Gly) <=> AMP + Diphosphate + Glycyl-tRNA(Gly) (R03654, EC 6.1.1.14). Catalysed by glycyl-tRNA synthetase alpha chain: C4K39_0016; glycyl-tRNA synthetase beta chain: C4K39_0015.
* L-Histidine => L-Histidyl-tRNA(His). ATP + L-Histidine + tRNA(His) <=> AMP + Diphosphate + L-Histidyl-tRNA(His) (R03655, EC 6.1.1.21). Catalysed by histidyl-tRNA synthetase: C4K39_4674.
* L-Isoleucine => L-Isoleucyl-tRNA(Ile). ATP + L-Isoleucine + tRNA(Ile) <=> AMP + Diphosphate + L-Isoleucyl-tRNA(Ile) (R03656, EC 6.1.1.5). Catalysed by isoleucyl-tRNA synthetase: C4K39_4334.
* L-Leucine => L-Leucyl-tRNA. ATP + L-Leucine + tRNA(Leu) <=> AMP + Diphosphate + L-Leucyl-tRNA (R03657, EC 6.1.1.4). Catalysed by leucyl-tRNA synthetase: C4K39_1941, C4K39_4210.
* L-Lysine => L-Lysyl-tRNA. ATP + L-Lysine + tRNA(Lys) <=> AMP + Diphosphate + L-Lysyl-tRNA (R03658, EC 6.1.1.6). Catalysed by lysyl-tRNA synthetase, class II: C4K39_1141.
* L-Methionine => L-Methionyl-tRNA. ATP + L-Methionine + tRNA(Met) <=> AMP + Diphosphate + L-Methionyl-tRNA (R03659, EC 6.1.1.10). Catalysed by methionyl-tRNA synthetase: C4K39_4782.
* L-Methionyl-tRNA + 10-Formyltetrahydrofolate <=> Tetrahydrofolate + N-Formylmethionyl-tRNA (R03940, EC 2.1.2.9). Catalysed by methionyl-tRNA formyltransferase: C4K39_0023.
* L-Phenylalanine => L-Phenylalanyl-tRNA(Phe). ATP + L-Phenylalanine + tRNA(Phe) <=> AMP + Diphosphate + L-Phenylalanyl-tRNA(Phe) (R03660, EC 6.1.1.20). Catalysed by phenylalanyl-tRNA synthetase alpha chain: C4K39_2163; phenylalanyl-tRNA synthetase beta chain: C4K39_2164.
* L-Proline => L-Prolyl-tRNA(Pro). ATP + L-Proline + tRNA(Pro) <=> AMP + Diphosphate + L-Prolyl-tRNA(Pro) (R03661, EC 6.1.1.15). Catalysed by prolyl-tRNA synthetase: C4K39_1315.
* L-Serine => L-Seryl-tRNA(Ser). ATP + L-Serine + tRNA(Ser) <=> AMP + Diphosphate + L-Seryl-tRNA(Ser) (R03662, EC 6.1.1.11). Catalysed by seryl-tRNA synthetase: C4K39_5830.
* L-Threonine => L-Threonyl-tRNA(Thr). ATP + L-Threonine + tRNA(Thr) <=> AMP + Diphosphate + L-Threonyl-tRNA(Thr) (R03663, EC 6.1.1.3). Catalysed by threonyl-tRNA synthetase: C4K39_2159.
* L-Tryptophan => L-Tryptophanyl-tRNA(Trp). ATP + L-Tryptophan + tRNA(Trp) <=> AMP + Diphosphate + L-Tryptophanyl-tRNA(Trp) (R03664, EC 6.1.1.2). Catalysed by tryptophanyl-tRNA synthetase: C4K39_4543.
* L-Valine => L-Valyl-tRNA(Val). ATP + L-Valine + tRNA(Val) <=> AMP + Diphosphate + L-Valyl-tRNA(Val) (R03665, EC 6.1.1.9). Catalysed by valyl-tRNA synthetase: C4K39_1067, C4K39_2286.
* L-Aspartate => L-Aspartyl-tRNA(Asp). tRNA(Asp) + L-Aspartate + ATP <=> L-Aspartyl-tRNA(Asp) + Diphosphate + AMP (R05577, EC 6.1.1.12). Catalysed by aspartyl-tRNA synthetase: C4K39_4860.
* L-Glutamate => L-Glutamyl-tRNA(Glu). tRNA(Glu) + L-Glutamate + ATP <=> L-Glutamyl-tRNA(Glu) + Diphosphate + AMP (R05578, EC 6.1.1.17). Catalysed by glutamyl-tRNA synthetase: C4K39_2096.
* L-Serine => L-Seryl-tRNA(Sec). ATP + L-Serine + tRNA(Sec) <=> AMP + Diphosphate + L-Seryl-tRNA(Sec) (R08218, EC 6.1.1.11). Catalysed by seryl-tRNA synthetase: C4K39_5830.

[Other genes on the map]
* C4K39_0129: tRNA-Ala [K14218]
* C4K39_0726: tRNA-Ala [K14218]
* C4K39_2097: tRNA-Ala [K14218]
* C4K39_2099: tRNA-Ala [K14218]
* C4K39_4062: tRNA-Ala [K14218]
* C4K39_4405: tRNA-Ala [K14218]
* C4K39_6070: tRNA-Ala [K14218]
* C4K39_0182: tRNA-Arg [K14219]
* C4K39_3372: tRNA-Arg [K14219]
* C4K39_3373: tRNA-Arg [K14219]
* C4K39_3374: tRNA-Arg [K14219]
* C4K39_3378: tRNA-Arg [K14219]
* C4K39_5932: tRNA-Arg [K14219]
* C4K39_2090: tRNA-Asn [K14220]
* C4K39_4350: tRNA-Asn [K14220]
* C4K39_2126: tRNA-Asp [K14221]
* C4K39_2127: tRNA-Asp [K14221]
* C4K39_6333: tRNA-Asp [K14221]
* C4K39_6335: tRNA-Asp [K14221]
* C4K39_5469: tRNA-Cys [K14222]
* C4K39_4481: tRNA-Gln [K14223]
* C4K39_5266: tRNA-Gln [K14223]
* C4K39_1831: tRNA-Glu [K14224]
* C4K39_1833: tRNA-Glu [K14224]
* C4K39_1835: tRNA-Glu [K14224]
* C4K39_2098: tRNA-Glu [K14224]
* C4K39_2100: tRNA-Glu [K14224]
* C4K39_1467: tRNA-Gly [K14225]
* C4K39_1832: tRNA-Gly [K14225]
* C4K39_1834: tRNA-Gly [K14225]
* C4K39_1836: tRNA-Gly [K14225]
* C4K39_4067: tRNA-Gly [K14225]
* C4K39_5535: tRNA-Gly [K14225]
* C4K39_5931: tRNA-His [K14226]
* C4K39_0128: tRNA-Ile [K14227]
* C4K39_0725: tRNA-Ile [K14227]
* C4K39_4061: tRNA-Ile [K14227]
* C4K39_4404: tRNA-Ile [K14227]
* C4K39_6071: tRNA-Ile [K14227]
* C4K39_0570: tRNA-Leu [K14228]
* C4K39_0571: tRNA-Leu [K14228]
* C4K39_0833: tRNA-Leu [K14228]
* C4K39_4651: tRNA-Leu [K14228]
* C4K39_5395: tRNA-Leu [K14228]
* C4K39_5930: tRNA-Leu [K14228]
* C4K39_4352: tRNA-Lys [K14229]
* C4K39_4874: tRNA-Lys [K14229]
* C4K39_0834: tRNA-Met [K14230]
* C4K39_1311: tRNA-Met [K14230]
* C4K39_1312: tRNA-Met [K14230]
* C4K39_4008: tRNA-Met [K14230]
* C4K39_4467: tRNA-Met [K14230]
* C4K39_0367: tRNA-Phe [K14231]
* C4K39_2167: tRNA-Pro [K14232]
* C4K39_4351: tRNA-Pro [K14232]
* C4K39_4353: tRNA-Pro [K14232]
* C4K39_1500: tRNA-Ser [K14233]
* C4K39_1916: tRNA-Ser [K14233]
* C4K39_3371: tRNA-Ser [K14233]
* C4K39_5697: tRNA-Ser [K14233]
* C4K39_0327: tRNA-Thr [K14234]
* C4K39_0843: tRNA-Thr [K14234]
* C4K39_4068: tRNA-Thr [K14234]
* C4K39_4070: tRNA-Trp [K14235]
* C4K39_4066: tRNA-Tyr [K14236]
* C4K39_2125: tRNA-Val [K14237]
* C4K39_2129: tRNA-Val [K14237]
* C4K39_6334: tRNA-Val [K14237]
* C4K39_6336: tRNA-Val [K14237]
